Oxidoreductases: acting on the aldehyde or oxo group of donors (EC 1.2) in the metabolic network rhea_SACS2 of Saccharolobus solfataricus (strain ATCC 35092 / DSM 1617 / JCM 11322 / P2) (Sulfolobus solfataricus)

- 2,5-dioxovalerate dehydrogenase: NADP(+) + 2,5-dioxopentanoate + H2O <=> 2-oxoglutarate + NADPH + 2 H(+) [generic compartment 1]. Genes: aldhT. EC 1.2.1.26
- glutamyl-tRNA reductase: tRNA(Glu) + NADP(+) + (S)-4-amino-5-oxopentanoate <=> NADPH + L-Glutamyl-tRNA(Glu) [generic compartment 1]. Genes: SSO_RS00890. EC 1.2.1.70
- [amino-group carrier protein]-6-phospho-L-2-aminoadipate reductase: [amino-group carrier protein]-C-terminal-N-(1-carboxy-5-phosphooxy-5-oxopentan-1-yl)-L-glutamine + NADPH <=> [amino-group carrier protein]-C-terminal-N-(1-carboxy-5-oxopentan-1-yl)-L-glutamine + NADP(+) + phosphate [generic compartment 1]. Genes: argC. EC 1.2.1.103
- [amino-group carrier protein]-5-phospho-L-glutamate reductase: [amino-group carrier protein]-C-terminal-gamma-(5-phospho-L-glutamyl)-L-glutamate + NADPH <=> [amino-group carrier protein]-C-terminal-gamma-(L-glutamyl-5-semialdehyde)-L-glutamate + NADP(+) + phosphate [generic compartment 1]. Genes: argC. EC 1.2.1.106
- glyceraldehyde-3-phosphate dehydrogenase (NAD(P)(+)) (phosphorylating): (2R)-3-phospho-glyceroyl phosphate + NADH + H(+) <=> NAD(+) + D-glyceraldehyde 3-phosphate + phosphate [generic compartment 1]. Genes: SSO_RS02655. EC 1.2.1.59
- glyceraldehyde-3-phosphate dehydrogenase (NAD(P)(+)) (phosphorylating): (2R)-3-phospho-glyceroyl phosphate + NADPH + H(+) <=> NADP(+) + D-glyceraldehyde 3-phosphate + phosphate [generic compartment 1]. Genes: SSO_RS02655. EC 1.2.1.59
- glyceraldehyde-3-phosphate dehydrogenase [NAD(P)(+)]: NADP(+) + D-glyceraldehyde 3-phosphate + H2O <=> NADPH + 2 H(+) + (2R)-3-phosphoglycerate [generic compartment 1]. Genes: gapN. EC 1.2.1.90
- glyceraldehyde-3-phosphate dehydrogenase [NAD(P)(+)]: NADH + 2 H(+) + (2R)-3-phosphoglycerate <=> NAD(+) + D-glyceraldehyde 3-phosphate + H2O [generic compartment 1]. Genes: gapN. EC 1.2.1.90
